Glycolysis in Sideroxyarcus emersonii MIZ01

Genome GCF_021654335.1 (Betaproteobacteria); 12 of 18 orthologous groups present.

- Glk, Glucokinase (COG0837; EC 2.7.1.2): L6418_RS04530 (WP_237248283.1, 333 aa)
  D-glucose + ATP = D-glucose 6-phosphate + ADP + H(+)
- Pgi, Glucose-6-phosphate isomerase (COG0166; EC 5.3.1.9): L6418_RS07730 (WP_237246345.1, 548 aa)
  alpha-D-glucose 6-phosphate = beta-D-fructose 6-phosphate
- PfkA, 6-phosphofructokinase, ATP- or PPi-dependent (COG0205; EC 2.7.1.11;EC 2.7.1.90): L6418_RS05595 (WP_237248487.1, 417 aa)
  beta-D-fructose 6-phosphate + ATP = beta-D-fructose 1,6-bisphosphate + ADP + H(+); beta-D-fructose 6-phosphate + diphosphate = beta-D-fructose 1,6-bisphosphate + phosphate + H(+)
- RbsK, 6-phosphofructokinase, ribokinase family (COG0524; EC 2.7.1.11): L6418_RS12740 (WP_237247300.1, 312 aa)
  beta-D-fructose 6-phosphate + ATP = beta-D-fructose 1,6-bisphosphate + ADP + H(+)
- Fba, Fructose bisphosphate aldolase, class II (COG0191; EC 4.1.2.13): L6418_RS00090 (WP_237247450.1, 354 aa), L6418_RS02365 (WP_237247878.1, 392 aa)
  beta-D-fructose 1,6-bisphosphate = D-glyceraldehyde 3-phosphate + dihydroxyacetone phosphate
- FbaB, Fructose bisphosphate aldolase, class IA (COG1830; EC 4.1.2.13): L6418_RS06115 (WP_237248588.1, 349 aa)
  beta-D-fructose 1,6-bisphosphate = D-glyceraldehyde 3-phosphate + dihydroxyacetone phosphate
- TpiA, Triosephosphate isomerase (COG0149; EC 5.3.1.1): L6418_RS04905 (WP_237248358.1, 250 aa)
  D-glyceraldehyde 3-phosphate = dihydroxyacetone phosphate
- GapA, Glyceraldehyde-3-phosphate dehydrogenase (COG0057; EC 1.2.1.12): L6418_RS00075 (WP_237247447.1, 333 aa)
  D-glyceraldehyde 3-phosphate + phosphate + NAD(+) = (2R)-3-phospho-glyceroyl phosphate + NADH + H(+)
- Pgk, 3-phosphoglycerate kinase (COG0126; EC 2.7.2.3): L6418_RS00080 (WP_237247448.1, 393 aa)
  (2R)-3-phosphoglycerate + ATP = (2R)-3-phospho-glyceroyl phosphate + ADP
- GpmI, Phosphoglycerate mutase, BPG-independent (COG0696; EC 5.4.2.12): L6418_RS11705 (WP_237247101.1, 516 aa)
  (2R)-2-phosphoglycerate = (2R)-3-phosphoglycerate
- Eno, Enolase (COG0148; EC 4.2.1.11): L6418_RS05445 (WP_237248457.1, 427 aa)
  (2R)-2-phosphoglycerate = phosphoenolpyruvate + H2O
- PykF, Pyruvate kinase (COG0469; EC 2.7.1.40): L6418_RS00085 (WP_237247449.1, 479 aa)
  pyruvate + ATP = phosphoenolpyruvate + ADP + H(+)
Not found in this genome: Hxk (COG5026), OxdD (COG2140), Pfk2 (COG4809), Fba1 (COG3588), GpmA (COG0588), ApgM (COG3635)
